One subsystem of EMBL GEMs Massilia niastensis DSM 21313, a genome-scale metabolic model of Massilia niastensis DSM 21313: 3 reactions and 2 genes.
The model file names no subsystems; reactions are grouped by the subsystem or pathway that their identifiers have in BiGG, VMH, KEGG or MetaCyc, so a group may be only a fragment of its pathway.

1. DCTP deaminase, EC 3.5.4.13
   CTP + H+ + H2O -> Ammonium + UTP  (cytosol)
   Genes: WP_020652084.1

2. ITP:cytidine 5'-phosphotransferase, EC 2.7.1.48
   Cytidine + ITP -> CMP + H+ + IDP  (cytosol)
   Genes: WP_026354071.1

3. Uridine kinase (ITP:Uridine), EC 2.7.1.48
   ITP + Uridine -> H+ + IDP + UMP  (cytosol)
   Genes: WP_026354071.1

Genes: WP_020652084.1, WP_026354071.1

Subsystem: Pyrimidine metabolism